methylerythritol phosphate pathway I

Organism: Mimulus guttatus
Source: MguttatusCyc enzyme list, placed on PMN pathways by enzyme name (computationally predicted pathway/genome database)

Identifier: NONMEVIPP-PWY
Synonyms: nonmevalonate isopentenyl diphosphate biosynthesis; methylerythritol phosphate degradation; MEP degradation; deoxyxylulose phosphate pathway; DOXP pathway; Rohmer pathway; isopentenyl diphosphate biosynthesis -- mevalonate-independent; nonmevalonate isoprenoid pathway; MEP pathway
Pathway class: Methylerythritol Phosphate Pathways
Part of: superpathway of geranylgeranyl diphosphate biosynthesis II (via MEP)
Linked pathways: 3-methylbut-3-en-1-yl diphosphate -> geranyl diphosphate biosynthesis -> Polyprenyl Biosynthesis; prenyl diphosphate -> geranyl diphosphate biosynthesis; D-glyceraldehyde 3-phosphate -> Glycolysis; pyruvate -> Glycolysis
Evidence in the reference record: experimental

Summary (from the reference record of this pathway):
General Information: The biosynthesis of isopentenyl diphosphate (IPP) occurs via two distinct routes: the mevalonate pathway I (MVA pathway) and the methylerythritol phosphate pathway I (MEP pathway, this pathway). In the former, IPP is synthesized from the condensation of three acetyl-CoA molecules; in contrast, in the MEP pathway IPP is synthesized via the condensation of pyruvate and D-glyceraldehyde 3-phosphate. For many years, the MVA pathway was considered to be the sole source of IPP in all living organisms, however, several inconsistencies led to the discovery of the MEP pathway in bacteria and plants. In plants the MVA pathway is located in the cytosol whilst the MEP pathway is found in plastids. In addition to the plastids of plants, the MEP pathway is present in many bacteria. However, it is not present in mammals.

Steps:
1. H+ + pyruvate + D-glyceraldehyde 3-phosphate => 1-deoxy-D-xylulose 5-phosphate + CO2 (EC 2.2.1.7; DXS-RXN)
   enzyme: 1-deoxy-D-xylulose-5-phosphate synthase, encoded by Migut.K01200, Migut.A00322, Migut.A00305, Migut.A00306, Migut.M00270, Migut.J01446, Migut.G00229, Migut.H02280
2. 1-deoxy-D-xylulose 5-phosphate + NADPH + H+ => 2-C-methyl-D-erythritol 4-phosphate + NADP+ (EC 1.1.1.267; DXPREDISOM-RXN)
   enzyme: 1-deoxy-D-xylulose 5-phosphate reductoisomerase, encoded by Migut.I00013, Migut.A00322, Migut.J01446, Migut.H02280, Migut.I00014
3. H+ + 2-C-methyl-D-erythritol 4-phosphate + CTP => 4-(cytidine 5'-diphospho)-2-C-methyl-D-erythritol + diphosphate (EC 2.7.7.60; 2.7.7.60-RXN)
   enzyme: 2-C-methyl-D-erythritol 4-phosphate cytidylyltransferase, encoded by Migut.B00706
4. 4-(cytidine 5'-diphospho)-2-C-methyl-D-erythritol + ATP => H+ + 2-phospho-4-(cytidine 5'-diphospho)-2-C-methyl-D-erythritol + ADP (EC 2.7.1.148; 2.7.1.148-RXN)
   enzyme: 4-(cytidine 5'-diphospho)-2-C-methyl-D-erythritol kinase, encoded by Migut.D00703, Migut.N02401
5. 2-phospho-4-(cytidine 5'-diphospho)-2-C-methyl-D-erythritol => 2-C-methyl-D-erythritol-2,4-cyclodiphosphate + CMP (EC 4.6.1.12; RXN0-302)
   enzyme: 2-C-methyl-D-erythritol 2,4-cyclodiphosphate synthase, encoded by Migut.A00721
6. 2-C-methyl-D-erythritol-2,4-cyclodiphosphate + a reduced flavodoxin => (E)-4-hydroxy-3-methylbut-2-en-1-yl diphosphate + an oxidized flavodoxin + H2O + H+ (EC 1.17.7.3; RXN-15878)
   no enzyme is linked to this step in the database
7. (E)-4-hydroxy-3-methylbut-2-en-1-yl diphosphate + 2 reduced ferredoxin [iron-sulfur] cluster + 2 H+ => 3-methylbut-3-en-1-yl diphosphate + 2 oxidized ferredoxin [iron-sulfur] cluster + H2O (EC 1.17.7.4; ISPH2-RXN)
   enzyme: isopentenyl-diphosphate:NAD(P)+ oxidoreductase, encoded by Migut.B00274, Migut.B00272
8. 3-methylbut-3-en-1-yl diphosphate <=> prenyl diphosphate (EC 5.3.3.2; IPPISOM-RXN)
   enzyme: isopentenyl-diphosphate Delta-isomerase, encoded by Migut.E01375, Migut.F02135, Migut.F01872
9. (E)-4-hydroxy-3-methylbut-2-en-1-yl diphosphate + 2 reduced ferredoxin [iron-sulfur] cluster + 2 H+ => prenyl diphosphate + 2 oxidized ferredoxin [iron-sulfur] cluster + H2O (EC 1.17.7.4; RXN0-884)
   enzyme: dimethylallyl-diphosphate:NAD(P)+ oxidoreductase, encoded by Migut.B00274, Migut.B00272
   follows step 6

Genes (19): Migut.K01200, Migut.A00322, Migut.A00305, Migut.A00306, Migut.M00270, Migut.J01446, Migut.G00229, Migut.H02280, Migut.I00013, Migut.I00014, Migut.B00706, Migut.D00703, Migut.N02401, Migut.A00721, Migut.B00274, Migut.B00272, Migut.E01375, Migut.F02135, Migut.F01872
